Steroid biosynthesis - Chryseolinea soli
KEGG pathway chk00100
Organism: Chryseolinea soli (Prokaryotes > Bacteria > Bacteroidota > Chryseolinea)
Derived from the reference map by orthology, which does not show that the pathway is active here.
Class: Metabolism > Lipid metabolism

Reactions
- Delta7-Avenasterol => 5-Dehydroavenasterol. Delta7-Avenasterol + 2 Ferrocytochrome b5 + Oxygen + 2 H+ <=> 5-Dehydroavenasterol + 2 Ferricytochrome b5 + 2 H2O (R07486, EC 1.14.19.20). Catalysed by Delta7-sterol 5-desaturase: D4L85_28820.
- Episterol => 5-Dehydroepisterol. Episterol + 2 Ferrocytochrome b5 + Oxygen + 2 H+ <=> 5-Dehydroepisterol + 2 Ferricytochrome b5 + 2 H2O (R07491, EC 1.14.19.20). Catalysed by Delta7-sterol 5-desaturase: D4L85_28820.
- Lathosterol => 7-Dehydrocholesterol. Lathosterol + 2 Ferrocytochrome b5 + Oxygen + 2 H+ <=> 7-Dehydrocholesterol + 2 Ferricytochrome b5 + 2 H2O (R07215, EC 1.14.19.20). Catalysed by Delta7-sterol 5-desaturase: D4L85_28820.
- Episterol => 5,7,24(28)-Ergostatrienol. Episterol + 2 Ferrocytochrome b5 + Oxygen + 2 H+ <=> 5,7,24(28)-Ergostatrienol + 2 Ferricytochrome b5 + 2 H2O (R07505). Catalysed by Delta7-sterol 5-desaturase: D4L85_28820.
